A0A8I5ZT18
Organism: Rattus norvegicus (translated from human by orthology)
Evidence: text mining, prediction, high-throughput screens or automatic expansion of pathway diagrams; not curated as such by hand
Identifier: A0A8I5ZT18

Text-mined or predicted regulation:
- Nfatc3 (Nuclear factor of activated T-cells, cytoplasmic 3) induces transcription of A0A8I5ZT18 [ExTRI; PMID 16260608]
- Transcription factors without a cited paper, each regulates transcription of A0A8I5ZT18: A0A8I5ZMQ8, A6IHU9, Egr1, Epas1, Esr1, Fos, Foxa1, Gata3, Hnf4a, Mitf, Spi1, Tal1, Tfap2c [PAZAR, DoRothEA confidence D]; A0A8I6AMA1, A0A8I6APA0, A6KCI3, Atf2, Atf7, Bcl11a, Bhlhe40, E2f5, Erg, Fli1, Foxk1, Hinfp, Irf2, Kdm5b, Lef1, Mbd1, Mnt, Myc, Nr4a1, Pax5, Pgr, Setdb1, Tcf3, Tp53, Usf2, Zeb2, Znf24 [ReMap, DoRothEA confidence D]; A6HTZ6, A6JL60 [ENCODE-proximal, ReMap, DoRothEA confidence D]; Ets1, Runx1 [PAZAR, ReMap, DoRothEA confidence B]; Foxk2, Znf143 [ARACNe-GTEx, ReMap, DoRothEA confidence C]; Hsf1 [JASPAR, ReMap, DoRothEA confidence C]